Organism: Chenopodium quinoa
Source: MapMan bin assignment (PLAZA 5.0)

Phosphoglycolate phosphatase (5):
- LOC110736388 (phosphoglycolate phosphatase 1B, chloroplastic-like)
- LOC110701056 (phosphoglycolate phosphatase 1B, chloroplastic-like)
- AUR62044273
- AUR62015186
- LOC110731199 (phosphoglycolate phosphatase 2)

Glycolate oxidase (4):
AUR62002721, LOC110707558, LOC110728543, AUR62037949

Aminotransferase activities (4):
AUR62000174, AUR62039836, LOC110709241, LOC110712582

Glycine decarboxylase complex (10):
LOC110699328, LOC110732512, LOC110730212, AUR62030011, LOC110699363, AUR62022077, AUR62012328, LOC110705444, AUR62012300, LOC110718206

Serine hydroxymethyltransferase (10):
- AUR62022049
- LOC110694498 (serine hydroxymethyltransferase 7-like)
- LOC110705473 (serine hydroxymethyltransferase 3, chloroplastic-like)
- LOC110706418 (serine hydroxymethyltransferase, mitochondrial)
- LOC110709837 (serine hydroxymethyltransferase 2, mitochondrial)
- LOC110711741 (serine hydroxymethyltransferase 4)
- LOC110712734 (serine hydroxymethyltransferase 7-like)
- LOC110713544 (serine hydroxymethyltransferase, mitochondrial-like)
- LOC110714912 (serine hydroxymethyltransferase 4-like)
- LOC110724681 (serine hydroxymethyltransferase 2, mitochondrial-like)

Hydroxypyruvate reductase activities (13):
LOC110739182 LOC110714436 AUR62004267 AUR62017502 LOC110698772 AUR62017497 LOC110698773 AUR62042756 AUR62016476 LOC110695803 LOC110709136 AUR62016477 AUR62010556

Glycerate kinase (2):
- LOC110698725 (D-glycerate 3-kinase, chloroplastic-like)
- LOC110703313 (D-glycerate 3-kinase, chloroplastic-like)

Glycerate:glycolate transporter (2):
LOC110730083, LOC110732641

MapMan bin: Photosynthesis > photorespiration
Identifier: 1.3
Parent bin: Photosynthesis
Child terms with annotated genes: Photosynthesis > photorespiration > phosphoglycolate phosphatase (5); Photosynthesis > photorespiration > glycolate oxidase (4); Photosynthesis > photorespiration > aminotransferase activities (4); Photosynthesis > photorespiration > glycine decarboxylase complex (10); Photosynthesis > photorespiration > serine hydroxymethyltransferase (SHM) (10); Photosynthesis > photorespiration > hydroxypyruvate reductase activities (13); Photosynthesis > photorespiration > glycerate kinase (2); Photosynthesis > photorespiration > glycerate:glycolate transporter (2)
